# Drug metabolism - other enzymes - Onychostruthus taczanowskii (white-rumped snowfinch)
KEGG pathway otc00983
Organism: Onychostruthus taczanowskii (white-rumped snowfinch) (Eukaryotes > Animals > Birds > Passeriformes)
Projected from a reference pathway through KEGG orthologs, so not all of it need apply to this organism.
Class: Metabolism > Xenobiotics biodegradation and metabolism

## Reactions
  Capecitabine (JAN/USP/INN) => 5'-Deoxy-5-fluorocytidine. Capecitabine + H2O <=> 5'-Deoxy-5-fluorocytidine + 1-Pentanol + CO2 (R08220, EC 3.1.1.1). Catalysed by carboxylesterase 1: 121342585; carboxylesterase 2: 121337233.
  5'-Deoxy-5-fluorocytidine => Doxifluridine (JP19/INN). 5'-Deoxy-5-fluorocytidine + H2O <=> 5'-Deoxy-5-fluorouridine + Ammonia (R08221, EC 3.5.4.5). Catalysed by cytidine deaminase: CDA (121344039).
  Doxifluridine (JP19/INN) => Fluorouracil (JP19/USP/INN). 5'-Deoxy-5-fluorouridine + Orthophosphate <=> 5-FU + 5-Deoxyribose-1-phosphate (R08222, EC 2.4.2.4). Catalysed by thymidine phosphorylase: TYMP (121336439).
  Fluorouracil (JP19/USP/INN) => 5,6-Dihydro-5-fluorouracil. 5-FU + NADPH + H+ <=> 5,6-Dihydro-5-fluorouracil + NADP+ (R08226, EC 1.3.1.2). Catalysed by dihydropyrimidine dehydrogenase (NADP+): DPYD (121345174).
  5,6-Dihydro-5-fluorouracil => alpha-Fluoro-beta-ureidopropionic acid. 5,6-Dihydro-5-fluorouracil + H2O <=> alpha-Fluoro-beta-ureidopropionic acid (R08227, EC 3.5.2.2). Catalysed by dihydropyrimidinase: DPYS (121340175).
  alpha-Fluoro-beta-ureidopropionic acid => alpha-Fluoro-beta-alanine. alpha-Fluoro-beta-ureidopropionic acid + H2O <=> alpha-Fluoro-beta-alanine + CO2 + Ammonia (R08228, EC 3.5.1.6). Catalysed by beta-ureidopropionase: UPB1 (121344425).
  Fluorouracil (JP19/USP/INN) <=> 5-Fluorouridine. 5-FU + alpha-D-Ribose 1-phosphate <=> 5-Fluorouridine + Orthophosphate (R08229, EC 2.4.2.3). Catalysed by uridine phosphorylase: UPP2 (121337420), UPP1 (121339734).
  5-Fluorouridine => 5-Fluorouridine monophosphate. 5-Fluorouridine + ATP <=> 5-Fluorouridine monophosphate + ADP (R08232, EC 2.7.1.48). Catalysed by uridine kinase: UCKL1 (121331621), 121336263, UCK1 (121336964), UCK2 (121344320).
  5-Fluorouridine monophosphate => 5-Fluorouridine diphosphate. ATP + 5-Fluorouridine monophosphate <=> ADP + 5-Fluorouridine diphosphate (R11891, EC 2.7.4.14). Catalysed by UMP-CMP kinase: CMPK1 (121345041).
  5-Fluorouridine diphosphate => 5-Fluorodeoxyuridine diphosphate. 5-Fluorodeoxyuridine diphosphate + Thioredoxin disulfide + H2O <=> 5-Fluorouridine diphosphate + Thioredoxin (R11893, EC 1.17.4.1). Catalysed by ribonucleoside-diphosphate reductase subunit M1: RRM1 (121334240); ribonucleoside-diphosphate reductase subunit M2: RRM2B (121340349), RRM2 (121344810).
  5-Fluorodeoxyuridine diphosphate => 5-Fluorodeoxyuridine triphosphate. ATP + 5-Fluorodeoxyuridine diphosphate <=> ADP + 5-Fluorodeoxyuridine triphosphate (R11895, EC 2.7.4.6). Catalysed by nucleoside-diphosphate kinase: NME4 (121337077), NME3 (121337111), NME6 (121337183), 121338370, 121338430, NME7 (121339362).
  5-Fluorodeoxyuridine triphosphate => 5-Fluorodeoxyuridine monophosphate. 5-Fluorodeoxyuridine triphosphate + H2O <=> 5-Fluorodeoxyuridine monophosphate + Diphosphate (R11896, EC 3.6.1.23). Catalysed by dUTP diphosphatase: DUT (121343601).
  5-Fluorodeoxyuridine monophosphate => 5-Fluorodeoxyuridine diphosphate. ATP + 5-Fluorodeoxyuridine monophosphate <=> ADP + 5-Fluorodeoxyuridine diphosphate (R11892, EC 2.7.4.14). Catalysed by UMP-CMP kinase: CMPK1.
  5-Fluorouridine diphosphate => 5-Fluorouridine triphosphate. ATP + 5-Fluorouridine diphosphate <=> ADP + 5-Fluorouridine triphosphate (R11894, EC 2.7.4.6). Catalysed by nucleoside-diphosphate kinase: NME4, NME3, NME6, 121338370, 121338430, NME7.
  Fluorouracil (JP19/USP/INN) <=> Floxuridine (USP/INN). 5-FU + 2-Deoxy-D-ribose 1-phosphate <=> 5-Fluorodeoxyuridine + Orthophosphate (R08230, EC 2.4.2.4). Catalysed by thymidine phosphorylase: TYMP.
  Floxuridine (USP/INN) => 5-Fluorodeoxyuridine monophosphate. 5-Fluorodeoxyuridine + ATP <=> 5-Fluorodeoxyuridine monophosphate + ADP (R08233, EC 2.7.1.21). Catalysed by thymidine kinase: TK2 (121332200), TK1 (121338317).
  Fluorouracil (JP19/USP/INN) => 5-Fluorouridine monophosphate. 5-FU + 5-Phospho-alpha-D-ribose 1-diphosphate <=> 5-Fluorouridine monophosphate + Diphosphate (R08231, EC 2.4.2.10). Catalysed by uridine monophosphate synthetase: UMPS (121338465).
  Mercaptopurine (INN) => 6-Thiourate. 6-Mercaptopurine + 2 H2O + 2 Oxygen <=> 6-Thiourate + 2 Hydrogen peroxide (R08235, EC 1.17.3.2). Catalysed by xanthine dehydrogenase/oxidase: XDH (121346920).
  Mercaptopurine (INN) => 6-Methylmercaptopurine. 6-Mercaptopurine + S-Adenosyl-L-methionine <=> 6-Methylmercaptopurine + S-Adenosyl-L-homocysteine (R08236, EC 2.1.1.67). Catalysed by thiopurine S-methyltransferase: TPMT (121340479).
  6-Methylmercaptopurine => 6-Methylthiopurine 5'-monophosphate ribonucleotide. 6-Methylmercaptopurine + 5-Phospho-alpha-D-ribose 1-diphosphate <=> 6-Methylthiopurine 5'-monophosphate ribonucleotide + Diphosphate (R08238, EC 2.4.2.8). Catalysed by hypoxanthine phosphoribosyltransferase: HPRT1 (121331837), 121347615.
  Mercaptopurine (INN) => 6-Thioinosine-5'-monophosphate. 6-Mercaptopurine + 5-Phospho-alpha-D-ribose 1-diphosphate <=> 6-Thioinosine-5'-monophosphate + Diphosphate (R08237, EC 2.4.2.8). Catalysed by hypoxanthine phosphoribosyltransferase: HPRT1, 121347615.
  6-Thioinosine-5'-monophosphate => 6-Methylthiopurine 5'-monophosphate ribonucleotide. 6-Thioinosine-5'-monophosphate + S-Adenosyl-L-methionine <=> 6-Methylthiopurine 5'-monophosphate ribonucleotide + S-Adenosyl-L-homocysteine (R08239, EC 2.1.1.67). Catalysed by thiopurine S-methyltransferase: TPMT.
  6-Thioinosine-5'-monophosphate => 6-Thioxanthine 5'-monophosphate. 6-Thioinosine-5'-monophosphate + NAD+ + H2O <=> 6-Thioxanthine 5'-monophosphate + NADH + H+ (R08240, EC 1.1.1.205). Catalysed by IMP dehydrogenase: IMPDH2 (121347285).
  6-Thioxanthine 5'-monophosphate => 6-Thioguanosine monophosphate. 6-Thioxanthine 5'-monophosphate + ATP + L-Glutamine + H2O <=> 6-Thioguanosine monophosphate + AMP + Diphosphate + L-Glutamate (R08244, EC 6.3.5.2). Catalysed by GMP synthase (glutamine-hydrolysing): GMPS (121336650).
  6-Thioguanosine monophosphate => 6-Methylthioguanosine monophosphate. 6-Thioguanosine monophosphate + S-Adenosyl-L-methionine <=> 6-Methylthioguanosine monophosphate + S-Adenosyl-L-homocysteine (R08246, EC 2.1.1.67). Catalysed by thiopurine S-methyltransferase: TPMT.
  6-Mercaptopurine ribonucleoside triphosphate => 6-Thioinosine-5'-monophosphate. 6-Mercaptopurine ribonucleoside triphosphate + H2O <=> 6-Thioinosine-5'-monophosphate + Diphosphate (R08243, EC 3.6.1.66). Catalysed by XTP/dITP diphosphohydrolase: ITPA (121344254).
  Tioguanine (INN) => 6-Thioguanosine monophosphate. Thioguanine + 5-Phospho-alpha-D-ribose 1-diphosphate <=> 6-Thioguanosine monophosphate + Diphosphate (R08245, EC 2.4.2.8). Catalysed by hypoxanthine phosphoribosyltransferase: HPRT1, 121347615.
  Isoniazid (JP19/USP/INN) => N-Acetylisoniazid. Acetyl-CoA + Isoniazid <=> CoA + N-Acetylisoniazid (R08248, EC 2.3.1.5). Catalysed by arylamine N-acetyltransferase: 121334052, 121334053, 121334054.
  N-Acetylisoniazid => Isonicotinic acid + Acetylhydrazine. N-Acetylisoniazid + H2O <=> Acetylhydrazine + Isonicotinic acid (R08249, EC 3.1.1.1). Catalysed by carboxylesterase 1: 121342585.
  Acetylhydrazine => N,N'-Diacetylhydrazine. Acetyl-CoA + Acetylhydrazine <=> CoA + N,N'-Diacetylhydrazine (R08250, EC 2.3.1.5). Catalysed by arylamine N-acetyltransferase: 121334052, 121334053, 121334054.
  Hydrazine => Acetylhydrazine. Acetyl-CoA + Hydrazine <=> CoA + Acetylhydrazine (R11902, EC 2.3.1.5). Catalysed by arylamine N-acetyltransferase: 121334052, 121334053, 121334054.
  Hepatotoxins => R-S-Glutathione. Hepatotoxins + Glutathione <=> R-S-Glutathione (R11905, EC 2.5.1.18). Catalysed by glutathione S-transferase: MGST1 (121332920), 121339093, 121339112, 121341933, MGST3 (121344262), 121344317, 121344430, 121344431, 121345599, 121345600.
  Isoniazid (JP19/USP/INN) => Hydrazine + Isonicotinic acid. Isoniazid + H2O <=> Isonicotinic acid + Hydrazine (R08251, EC 3.1.1.1). Catalysed by carboxylesterase 1: 121342585.
  Irinotecan (INN) => SN-38. Irinotecan + H2O <=> SN-38 + 1,4'-Bipiperidine-1'-carboxylic acid (R08255, EC 3.1.1.1). Catalysed by carboxylesterase 1: 121342585; carboxylesterase 2: 121337233.
  SN-38 => SN38 glucuronide. SN-38 + UDP-glucuronate <=> SN38 glucuronide + UDP (R08259, EC 2.4.1.17). Catalysed by glucuronosyltransferase: 121333677, 121333681, 121333682, 121333683, 121333684, 121333685, 121333686, 121333687, 121333688, 121342958, 121342959, 121348458.
  SN38 glucuronide => SN-38. SN38 glucuronide + H2O <=> SN-38 + D-Glucuronate (R08260, EC 3.2.1.31). Catalysed by beta-glucuronidase: GUSB (121345748).
  NPC => SN-38. NPC + H2O <=> SN-38 + 4-Amino-1-piperidinecarboxylic acid (R08258, EC 3.1.1.1). Catalysed by carboxylesterase 1: 121342585; carboxylesterase 2: 121337233.
  Isoniazid (JP19/USP/INN) => Isonicotinoyl radical. Isoniazid + Hydrogen peroxide <=> Isonicotinoyl radical + Diimine + 2 H2O (R11906, EC 1.11.2.2). Catalysed by myeloperoxidase: EPX (121346857), 121346871.
